Pathway: Folate transport and metabolism - Actinoplanes oblitus
KEGG pathway aou04981
Organism: Actinoplanes oblitus (Prokaryotes > Bacteria > Actinomycetota > Actinoplanes)
The steps and any description are KEGG's general ones. This genome's genes are matched to them by orthology.
Only part of this genome's gene assignments is listed here.
Class: Organismal Systems > Digestive system

Genes
ACTOB_007366: dihydrofolate reductase [K00287; EC 1.5.1.3]
metH (ACTOB_001901): methionine synthase [K00548; EC 2.1.1.13]
ACTOB_007367: thymidylate synthase [K00560; EC 2.1.1.45]
ACTOB_000419: glycine hydroxymethyltransferase [K00600; EC 2.1.2.1]
glyA (ACTOB_007736): serine hydroxymethyltransferase [K00600; EC 2.1.2.1]
ACTOB_008151: 5-formyltetrahydrofolate cyclo-ligase [K01934; EC 6.3.3.2]
